Glutathione metabolism in Clostridioides mangenotii LM2
Subsystem of AGORA2 Clostridioides mangenotii LM2, a genome-scale metabolic model of Clostridioides mangenotii LM2, version 2.01. It holds 5 reactions and 8 genes.

1. (5-Glutamyl)-peptide:amino-acid 5-glutamyltransferase, EC 2.3.2.2
   L-3-Cyanoalanine + L-glutamate + H+ <=> gamma-Glutamyl-beta-cyanoalanine + H2O  (cytosol)
   Genes: P160_RS0106905

2. (5-Glutamyl)-peptide:amino-acid 5-glutamyltransferase, EC 2.3.2.2
   L-3-Cyanoalanine + L-glutamate + 2 H+ => gamma-Glutamyl-3-aminopropiononitrile + CO2 + H2O  (cytosol)
   Genes: P160_RS0106905

3. Alanyl Aminopeptidase (Cys-Gly), EC 3.4.11.1, 3.4.11.2, 3.4.11.23, 3.4.13.-, 3.4.13.18
   L-cysteinylglycine + H2O => L-cysteine + Glycine  (cytosol)
   Genes: (P160_RS0101175 or P160_RS0100770) or (P160_RS0109150 or P160_RS0104745) or P160_RS0111815

4. Gamma-glutamyltransferase, EC 2.3.2.2
   L-cysteinylglycine + L-glutamate => Reduced glutathione + H2O  (cytosol)
   Genes: P160_RS0106905

5. Glutathione Peroxidase, EC 1.11.1.9
   2 Reduced glutathione + Hydrogen peroxide => Oxidized glutathione + 2 H2O  (cytosol)
   Genes: P160_RS0105205 or P160_RS0105210